PRPP biosynthesis

Organism: Prunus avium
Source: SweetcherryCyc enzyme list, placed on PMN pathways by enzyme name (computationally predicted pathway/genome database)

Reaction steps:
1. D-ribose 5-phosphate + ATP => H+ + 5-phospho-α-D-ribose 1-diphosphate + AMP (EC 2.7.6.1; PRPPSYN-RXN)
   enzyme: ribose-phosphate diphosphokinase, encoded by PAV_SC0000428.1_G430.1.MK, PAV_SC0002835.1_G020.1.MK, PAV_SC0000582.1_G370.1.MK

Genes (3): PAV_SC0000428.1_G430.1.MK, PAV_SC0002835.1_G020.1.MK, PAV_SC0000582.1_G370.1.MK

Identifier: PWY0-662
Synonyms: 5-phosphoribosyl 1-pyrophosphate biosynthesis
Pathway class: Sugar Phosphate Biosynthesis
Linked pathways: D-ribose 5-phosphate -> pentose phosphate pathway (non-oxidative branch) -> ribose phosphorylation
Evidence in the reference record: experimental

Summary (from the reference record of this pathway):
General background: Phosphoribosyl-α-1-diphosphate (PRPP) is the starting point for the de novo biosynthesis of purines (see DENOVOPURINE3-PWY, superpathway of purine nucleotides de novo biosynthesis I) and histidine biosynthesis and is the phosphoribosyl donor involved in the biosynthesis and salvage of pyrimidines (see UMP biosynthesis, pyrimidine salvage pathway) and tryptophan biosynthesis. Therefore PRPP synthases catalyzing PRPP are believed to be essential for all free living organisms [PMID 15820655]. PRPP may be synthesized from ribose 5-phosphate by PRPP synthase or, alternately, by the enzymes phosphopentomutase, ribose 1-phosphokinase (putative), and ribose 1,5-bisphosphokinase as shown in E. coli [PMID 12700258]. About the pathway: The PRPP synthases catalyzing the formation of PRPP from ribose 5-phosphate (RPP) can be divided into two classes. Class 1 comprises the 'classical' PRPP synthases requiring inorganic phosphate (Pi) for maximal activity. Class 2 is a recently discovered novel group of PRPP synthases which do not need Pi for activity, exhibit a low specificity for diphosphoryl donors and lack allosteric regulation [PMID 11278632] [PMID 11604537]. The genes encoding four isoforms of 5-phospho-D-ribosyl alpha-1-diphosphate synthase, i.e. PRPP synthases 1 to 4 have been identified in Arabidopsis thaliana and partially characterized. PRPP synthases 1 and 2 belong to the classic class I and reach maximal activity only when provided with Pi whereas PRPP synthases 3 and 4 were independent of Pi for activity [PMID 10082968]. The occurrence of those two classes of PRPP synthases in plants has been discussed as a functional redundancy that may support the PRPP formation over a wide range and more independent of intracellular Pi concentrations.
